Phospholipid metabolism in Paracoccus aminophilus JCM 7686

Class: Lipid metabolism. Proteins placed by automatic annotation (unreviewed entries).

Member: acyl phosphate:glycerol-3-phosphate acyltransferase (EC 2.3.1.275). Genes: plsY (JCM7686_0360, S5XJV6)
  an acyl phosphate + sn-glycerol 3-phosphate = a 1-acyl-sn-glycero-3-phosphate + phosphate [RHEA:34075]
Member: phosphate acyltransferase (EC 2.3.1.274). Genes: plsX (JCM7686_1096, S5XXN6)
  a fatty acyl-[ACP] + phosphate = an acyl phosphate + holo-[ACP] [RHEA:42292]
